# Secondary metabolism > terpenoids

Organism: Ananas comosus
Source: MapMan bin assignment (PLAZA 5.0)

Secondary metabolism > terpenoids > mevalonate pathway (13):
Aco000729, Aco003323, Aco013908, Aco016421, Aco017296, Aco027712, Aco028186, Aco030033, LOC109711571, LOC109720806, LOC109722818, LOC109726762, LOC109728825

Secondary metabolism > terpenoids > methylerythritol phosphate (MEP) pathway (10):
LOC109709465, LOC109716292, LOC109716585, LOC109727766, LOC109715627, LOC109721338, Aco014946, Aco006995, LOC109707480, LOC109708635

Secondary metabolism > terpenoids > isoprenyl diphosphate biosynthesis (5):
Aco012315, LOC109706933, LOC109716180, LOC109722505, LOC109714539

Secondary metabolism > terpenoids > terpene biosynthesis (11):
Aco004595 Aco018928 Aco017139 Aco000222 Aco019525 Aco019527 Aco000223 Aco028174 Aco018929 Aco007483 LOC109712270

Secondary metabolism > terpenoids > cycloartenol biosynthesis (3):
- Aco013351
- Aco017139
- LOC109712711 (squalene synthase-like)

Secondary metabolism > terpenoids > carotenoid biosynthesis (21):
- Aco011766
- LOC109720915 (phytoene dehydrogenase, chloroplastic/chromoplastic)
- LOC109715334 (prolycopene isomerase 1, chloroplastic)
- LOC109726051 (capsanthin/capsorubin synthase, chromoplastic-like)
- Aco013002
- Aco018515
- Aco016089
- LOC109724994 (lycopene beta cyclase, chloroplastic)
- LOC109713463 (phytoene synthase 2, chloroplastic-like)
- LOC109716827 (carotenoid 9,10(9',10')-cleavage dioxygenase 1-like)
- LOC109722204 (lycopene epsilon cyclase, chloroplastic)
- Aco014765
- Aco020895
- Aco014495
- Aco001371
- Aco006598
- LOC109712680 (zeta-carotene desaturase, chloroplastic/chromoplastic)
- LOC109714546 (zeaxanthin 7,8(7',8')-cleavage dioxygenase, chromoplastic)
- Aco016099
- Aco009217
- Aco016606

Identifier: 9.1
Parent bin: Secondary metabolism
Child terms with annotated genes: Secondary metabolism > terpenoids > mevalonate pathway (13); Secondary metabolism > terpenoids > methylerythritol phosphate (MEP) pathway (10); Secondary metabolism > terpenoids > isoprenyl diphosphate biosynthesis (5); Secondary metabolism > terpenoids > terpene biosynthesis (11); Secondary metabolism > terpenoids > cycloartenol biosynthesis (3); Secondary metabolism > terpenoids > carotenoid biosynthesis (21)
